Organism: Pseudomonas thivervalensis. Proteins placed by automatic annotation (unreviewed entries).

Sub-pathway: xanthine from guanine
Step 1 of 1: guanine deaminase (EC 3.5.4.3). Genes: guaD (CEQ51_10655, A0A2Z4Z9L7)
  guanine + H2O + H(+) = xanthine + NH4(+) [RHEA:14665]

Pathway: guanine degradation (purine metabolism) in Pseudomonas thivervalensis.
